Organism: Helicobacter anseris. Proteins placed by automatic annotation (unreviewed entries).

Member: cytochrome-c oxidase (EC 7.1.1.9). Genes: ccoN (CQA57_00520, A0A3D8JBW6)
  4 Fe(II)-[cytochrome c] + O2 + 8 H(+)(in) = 4 Fe(III)-[cytochrome c] + 2 H2O + 4 H(+)(out) [RHEA:11436]
Other members. Genes: ccoP (CQA57_00535, A0A3D8JAQ5)

Pathway: oxidative phosphorylation (energy metabolism) in Helicobacter anseris.
